DTDP-L-rhamnose biosynthesis in Chthonomonas calidirosea T49

Class: Carbohydrate biosynthesis. Proteins placed by automatic annotation (unreviewed entries).

Other members. Genes: CCALI_00178 (S0ES76)
